A KEGG organism pathway
Organism: Fervidobacterium pennivorans (Prokaryotes > Bacteria > Thermotogota > Fervidobacterium)
Genes are placed on KEGG's reference pathway by orthology. The organism may not use every step.

[Reactions]
* (Indol-3-yl)acetamide => Indole-3-acetate. (Indol-3-yl)acetamide + H2O <=> Indole-3-acetate + Ammonia (R03096, EC 3.5.1.4). Catalysed by amidase: Ferpe_0150, Ferpe_0733.
* 2-Oxoadipate => Glutaryl-CoA. 2-Oxoadipate + CoA + NAD+ <=> Glutaryl-CoA + CO2 + NADH + H+ (R01933, EC 1.2.1.-). Catalysed by dihydrolipoyl dehydrogenase: Ferpe_0825.
* Acetoacetyl-CoA => Acetyl-CoA. 2 Acetyl-CoA <=> CoA + Acetoacetyl-CoA (R00238, EC 2.3.1.9). Catalysed by acetyl-CoA C-acetyltransferase: Ferpe_0219.

This pathway is Tryptophan metabolism - Fervidobacterium pennivorans.
KEGG pathway fpe00380
Class: Metabolism > Amino acid metabolism
